Pathway: Chlorocyclohexane and chlorobenzene degradation - Bordetella petrii
KEGG pathway bpt00361
Organism: Bordetella petrii (Prokaryotes > Bacteria > Betaproteobacteria > Bordetella)
Genes are placed on KEGG's reference pathway by orthology. The organism may not use every step.
Class: Metabolism > Xenobiotics biodegradation and metabolism

Benzene/toluene degradation, benzene => catechol / toluene => 3-methylcatechol (module M00547, complete in this genome)
(1) Benzene => cis-1,2-Dihydrobenzene-1,2-diol. Benzene + Oxygen + NADH + H+ <=> cis-1,2-Dihydrobenzene-1,2-diol + NAD+ (R03543, EC 1.14.12.3). Catalysed by benzene/toluene/chlorobenzene dioxygenase subunit alpha: Bpet3738; benzene/toluene/chlorobenzene dioxygenase subunit beta: Bpet3739; benzene/toluene/chlorobenzene dioxygenase ferredoxin component: Bpet3740; benzene/toluene/chlorobenzene dioxygenase ferredoxin reductase component: Bpet3741.
(2) cis-1,2-Dihydrobenzene-1,2-diol => Catechol. cis-1,2-Dihydrobenzene-1,2-diol + NAD+ <=> Catechol + NADH + H+ (R00812, EC 1.3.1.19). Catalysed by cis-1,2-dihydrobenzene-1,2-diol/chlorobenzene dihydrodiol dehydrogenase: hcaB (Bpet3742).
(3) New starting compound: Toluene => Toluene-cis-dihydrodiol. Toluene + Oxygen + NADH + H+ <=> Toluene-cis-dihydrodiol + NAD+ (R03559, EC 1.14.12.11). Catalysed by benzene/toluene/chlorobenzene dioxygenase subunit alpha: Bpet3738; benzene/toluene/chlorobenzene dioxygenase subunit beta: Bpet3739; benzene/toluene/chlorobenzene dioxygenase ferredoxin component: Bpet3740; benzene/toluene/chlorobenzene dioxygenase ferredoxin reductase component: Bpet3741.
(4) Toluene-cis-dihydrodiol => 2,3-Dihydroxytoluene. Toluene-cis-dihydrodiol + NAD+ <=> 2,3-Dihydroxytoluene + NADH + H+ (R04088, EC 1.3.1.19). Catalysed by cis-1,2-dihydrobenzene-1,2-diol/chlorobenzene dihydrodiol dehydrogenase: hcaB.

Further reactions
2-Chloromaleylacetate => 2-Maleylacetate. 2-Chloromaleylacetate + NADH <=> 2-Maleylacetate + NAD+ + Cl- (R05355, EC 1.3.1.32). Catalysed by maleylacetate reductase: Bpet1538, Bpet3730, Bpet3752.
1,2,4-Trichlorobenzene => 3,4,6-Trichloro-cis-1,2-dihydroxycyclohexa-3,5-diene. 1,2,4-Trichlorobenzene + NADH + H+ + Oxygen <=> 3,4,6-Trichloro-cis-1,2-dihydroxycyclohexa-3,5-diene + NAD+ (R06831, EC 1.14.12.26). Catalysed by benzene/toluene/chlorobenzene dioxygenase subunit alpha: Bpet3738; benzene/toluene/chlorobenzene dioxygenase subunit beta: Bpet3739; benzene/toluene/chlorobenzene dioxygenase ferredoxin component: Bpet3740; benzene/toluene/chlorobenzene dioxygenase ferredoxin reductase component: Bpet3741.
3,4,6-Trichloro-cis-1,2-dihydroxycyclohexa-3,5-diene => 3,4,6-Trichlorocatechol. 3,4,6-Trichloro-cis-1,2-dihydroxycyclohexa-3,5-diene + NAD+ <=> 3,4,6-Trichlorocatechol + NADH + H+ (R06832, EC 1.3.1.119). Catalysed by cis-1,2-dihydrobenzene-1,2-diol/chlorobenzene dihydrodiol dehydrogenase: hcaB.
3,4,6-Trichlorocatechol => 2,3,5-Trichloro-cis,cis-muconate. 3,4,6-Trichlorocatechol + Oxygen <=> 2,3,5-Trichloro-cis,cis-muconate (R06833, EC 1.13.11.-). Catalysed by chlorocatechol 1,2-dioxygenase: clcA (Bpet1534), catA1 (Bpet3748).
2,3,5-Trichloro-cis,cis-muconate => 2,5-Dichloro-carboxymethylenebut-2-en-4-olide. 2,3,5-Trichloro-cis,cis-muconate <=> 2,5-Dichloro-carboxymethylenebut-2-en-4-olide + Hydrochloric acid (R06834, EC 5.5.1.7). Catalysed by chloromuconate cycloisomerase: catB2 (Bpet1535), catB5 (Bpet3749).
2,5-Dichloro-carboxymethylenebut-2-en-4-olide => 2,5-Dichloro-4-oxohex-2-enedioate. 2,5-Dichloro-carboxymethylenebut-2-en-4-olide + H2O <=> 2,5-Dichloro-4-oxohex-2-enedioate (R06835, EC 3.1.1.45). Catalysed by carboxymethylenebutenolidase: Bpet0310, Bpet1537, Bpet3124, Bpet3735, Bpet3751.
2,5-Dichloro-4-oxohex-2-enedioate => 2-Chloro-3-oxoadipate. 2,5-Dichloro-4-oxohex-2-enedioate + 2 NADH + 2 H+ <=> 2-Chloro-3-oxoadipate + Hydrochloric acid + 2 NAD+ (R06848, EC 1.3.1.32). Catalysed by maleylacetate reductase: Bpet1538, Bpet3730, Bpet3752.
Chloroacetic acid => Glycolate. Chloroacetic acid + H2O <=> Glycolate + Hydrochloric acid (R05287, EC 3.8.1.2, 3.8.1.3). Catalysed by 2-haloacid dehalogenase: hadL (Bpet3236), Bpet4904; haloacetate dehalogenase: Bpet4772.
1,4-Dichlorobenzene => 3,6-Dichloro-cis-1,2-dihydroxycyclohexa-3,5-diene. 1,4-Dichlorobenzene + Oxygen + NADH + H+ <=> 3,6-Dichloro-cis-1,2-dihydroxycyclohexa-3,5-diene + NAD+ (R05429, EC 1.14.12.26). Catalysed by benzene/toluene/chlorobenzene dioxygenase subunit alpha: Bpet3738; benzene/toluene/chlorobenzene dioxygenase subunit beta: Bpet3739; benzene/toluene/chlorobenzene dioxygenase ferredoxin component: Bpet3740; benzene/toluene/chlorobenzene dioxygenase ferredoxin reductase component: Bpet3741.
3,6-Dichloro-cis-1,2-dihydroxycyclohexa-3,5-diene => 3,6-Dichlorocatechol. 3,6-Dichloro-cis-1,2-dihydroxycyclohexa-3,5-diene + NAD+ <=> 3,6-Dichlorocatechol + NADH + H+ (R05397, EC 1.3.1.119). Catalysed by cis-1,2-dihydrobenzene-1,2-diol/chlorobenzene dihydrodiol dehydrogenase: hcaB.
3,6-Dichlorocatechol => 2,5-Dichloro-cis,cis-muconate. 3,6-Dichlorocatechol + Oxygen <=> 2,5-Dichloro-cis,cis-muconate (R05409, EC 1.13.11.-). Catalysed by chlorocatechol 1,2-dioxygenase: clcA, catA1.
2,5-Dichloro-cis,cis-muconate => trans-2-Chloro-4-carboxymethylenebut-2-en-1,4-olide. trans-2-Chloro-4-carboxymethylenebut-2-en-1,4-olide + Hydrochloric acid <=> 2,5-Dichloro-cis,cis-muconate (R05392, EC 5.5.1.7). Catalysed by chloromuconate cycloisomerase: catB2, catB5.
cis-2-Chloro-4-carboxymethylenebut-2-en-1,4-olide => 2-Chloromaleylacetate. cis-2-Chloro-4-carboxymethylenebut-2-en-1,4-olide + H2O <=> 2-Chloromaleylacetate (R05511, EC 3.1.1.45). Catalysed by carboxymethylenebutenolidase: Bpet0310, Bpet1537, Bpet3124, Bpet3735, Bpet3751.
Chlorobenzene => 3-Chloro-cis-1,2-dihydroxycyclohexa-3,5-diene. Chlorobenzene + Oxygen + NADH + H+ <=> 3-Chloro-cis-1,2-dihydroxycyclohexa-3,5-diene + NAD+ (R06856, EC 1.14.12.26). Catalysed by benzene/toluene/chlorobenzene dioxygenase subunit alpha: Bpet3738; benzene/toluene/chlorobenzene dioxygenase subunit beta: Bpet3739; benzene/toluene/chlorobenzene dioxygenase ferredoxin component: Bpet3740; benzene/toluene/chlorobenzene dioxygenase ferredoxin reductase component: Bpet3741.
3-Chloro-cis-1,2-dihydroxycyclohexa-3,5-diene => 3-Chlorocatechol. 3-Chloro-cis-1,2-dihydroxycyclohexa-3,5-diene + NAD+ <=> 3-Chlorocatechol + NADH + H+ (R06857, EC 1.3.1.119). Catalysed by cis-1,2-dihydrobenzene-1,2-diol/chlorobenzene dihydrodiol dehydrogenase: hcaB.
3-Chlorocatechol => 2-Chloro-cis,cis-muconate. 3-Chlorocatechol + Oxygen <=> 2-Chloro-cis,cis-muconate (R06839, EC 1.13.11.-). Catalysed by chlorocatechol 1,2-dioxygenase: clcA, catA1.
2-Chloro-cis,cis-muconate => trans-4-Carboxymethylenebut-2-en-4-olide. 2-Chloro-cis,cis-muconate <=> trans-4-Carboxymethylenebut-2-en-4-olide + Hydrochloric acid (R06840, EC 5.5.1.7). Catalysed by chloromuconate cycloisomerase: catB2, catB5.
trans-4-Carboxymethylenebut-2-en-4-olide => 2-Maleylacetate. trans-4-Carboxymethylenebut-2-en-4-olide + H2O <=> 2-Maleylacetate (R06838, EC 3.1.1.45). Catalysed by carboxymethylenebutenolidase: Bpet0310, Bpet1537, Bpet3124, Bpet3735, Bpet3751.
2,4-Dichlorophenol => 3,5-Dichlorocatechol. 2,4-Dichlorophenol + Oxygen + NADPH + H+ <=> 3,5-Dichlorocatechol + NADP+ + H2O (R03997, EC 1.14.13.20). Catalysed by 2,4-dichlorophenol 6-monooxygenase: Bpet1331.
3,5-Dichlorocatechol => 2,4-Dichloro-cis,cis-muconate. 3,5-Dichlorocatechol + Oxygen <=> 2,4-Dichloro-cis,cis-muconate (R05407, EC 1.13.11.-). Catalysed by chlorocatechol 1,2-dioxygenase: clcA, catA1.
4-Chlorophenol => 4-Chlorocatechol. 4-Chlorophenol + Oxygen + NADPH + H+ <=> 4-Chlorocatechol + NADP+ + H2O (R05441, EC 1.14.13.20). Catalysed by 2,4-dichlorophenol 6-monooxygenase: Bpet1331.
4-Chlorocatechol => 3-Chloro-cis,cis-muconate. 4-Chlorocatechol + Oxygen <=> 3-Chloro-cis,cis-muconate (R04258, EC 1.13.11.1). Catalysed by catechol 1,2-dioxygenase: catA2 (Bpet1400).
3-Chloro-cis,cis-muconate => 2-Chloro-2,5-dihydro-5-oxofuran-2-acetate. 2-Chloro-2,5-dihydro-5-oxofuran-2-acetate <=> 3-Chloro-cis,cis-muconate (R04259, EC 5.5.1.7). Catalysed by chloromuconate cycloisomerase: catB2, catB5.
cis-4-Carboxymethylenebut-2-en-4-olide => 2-Maleylacetate. cis-4-Carboxymethylenebut-2-en-4-olide + H2O <=> 2-Maleylacetate (R03893, EC 3.1.1.45). Catalysed by carboxymethylenebutenolidase: Bpet0310, Bpet1537, Bpet3124, Bpet3735, Bpet3751.
3-Chloro-cis,cis-muconate => Protoanemonin. 3-Chloro-cis,cis-muconate <=> Protoanemonin + Hydrochloric acid + CO2 (R05390, EC 5.5.1.1). Catalysed by muconate cycloisomerase: catB1 (Bpet1401), catB3 (Bpet3349), catB4 (Bpet3734).
Protoanemonin => cis-Acetylacrylate. Protoanemonin + H2O <=> cis-Acetylacrylate (R05510, EC 3.1.1.45). Catalysed by carboxymethylenebutenolidase: Bpet0310, Bpet1537, Bpet3124, Bpet3735, Bpet3751.
Tetrachlorocatechol => Tetrachloro-cis,cis-muconate. Tetrachlorocatechol + Oxygen <=> Tetrachloro-cis,cis-muconate (R09134, EC 1.13.11.1). Catalysed by catechol 1,2-dioxygenase: catA2.
Tetrachloro-cis,cis-muconate => 2,3,5-Trichlorodienelactone. Tetrachloro-cis,cis-muconate <=> 2,3,5-Trichlorodienelactone + Hydrochloric acid (R09135, EC 5.5.1.7). Catalysed by chloromuconate cycloisomerase: catB2, catB5.
2,3,5-Trichlorodienelactone => 2,3,5-Trichloromaleylacetate. 2,3,5-Trichlorodienelactone + H2O <=> 2,3,5-Trichloromaleylacetate (R09136, EC 3.1.1.45). Catalysed by carboxymethylenebutenolidase: Bpet0310, Bpet1537, Bpet3124, Bpet3735, Bpet3751.
2,3,5-Trichloromaleylacetate => 2,4-Dichloro-3-oxoadipate. 2,3,5-Trichloromaleylacetate + 2 NADH + 2 H+ <=> 2,4-Dichloro-3-oxoadipate + 2 NAD+ + Hydrochloric acid (R09137, EC 1.3.1.32). Catalysed by maleylacetate reductase: Bpet1538, Bpet3730, Bpet3752.
2,3,5-Trichloromaleylacetate => 2,4-Dichloro-3-oxoadipate. 2,3,5-Trichloromaleylacetate + 2 NADPH + 2 H+ <=> 2,4-Dichloro-3-oxoadipate + 2 NADP+ + Hydrochloric acid (R09138, EC 1.3.1.32). Catalysed by maleylacetate reductase: Bpet1538, Bpet3730, Bpet3752.

Compounds on the reference map, across all species
CO2; Succinate; Catechol; Phenol; Glycolate; Hydroquinone; 2-Hydroxymuconate semialdehyde; Benzene; 4-Chlorophenol; 2-Maleylacetate; 4-Chlorocatechol; Pentachlorophenol; 2,4-Dichlorophenol; Benzene-1,2,4-triol; 3,5-Dichlorocatechol; Tetrachlorohydroquinone; 2-Chloro-cis,cis-muconate; 3-Chloro-cis,cis-muconate; 2,4-Dichlorophenoxyacetate; 2,4-Dichloro-cis,cis-muconate; cis-1,2-Dihydrobenzene-1,2-diol; cis-4-Carboxymethylenebut-2-en-4-olide; 2-Chloro-2,5-dihydro-5-oxofuran-2-acetate; cis-2-Chloro-4-carboxymethylenebut-2-en-1,4-olide; trans-2-Chloro-4-carboxymethylenebut-2-en-1,4-olide; 3-Chlorocatechol; 6-Chlorobenzene-1,2,4-triol; 2-Chloromaleylacetate; 1,2,4-Trichlorobenzene; gamma-Pentachlorocyclohexene; 1,3,4,6-Tetrachloro-1,4-cyclohexadiene; 2,4,5-Trichloro-2,5-cyclohexadiene-1-ol; 2,5-Dichloro-2,5-cyclohexadiene-1,4-diol; 2,5-Dichlorohydroquinone; Chlorohydroquinone; 2,5-Dichlorophenol; cis,cis-4-Hydroxymuconic semialdehyde; Chloroacetic acid; beta-1,2,3,4,5,6-Hexachlorocyclohexane; delta-3,4,5,6-Tetrachlorocyclohexene; Chlorobenzene; Lindane; 4-Chlorophenoxyacetate; 5-Chloro-2-hydroxymuconic semialdehyde; Protoanemonin; cis-Acetylacrylate; 1,4-Dichlorobenzene; 3,6-Dichloro-cis-1,2-dihydroxycyclohexa-3,5-diene; 3,6-Dichlorocatechol; 2,5-Dichloro-cis,cis-muconate; 2,6-Dichlorophenol; 2,6-Dichlorohydroquinone; 2,4,6-Trichlorophenol; 2,3,6-Trichlorohydroquinone; 2,4,5-Trichlorophenoxyacetic acid; 2,4,5-Trichlorophenol; 5-Chloro-1,2,4-trihydroxybenzene; 2-Hydroxy-1,4-benzoquinone; 5,6-Dichloro-1,3-cyclohexadiene; 3,4,6-Trichlorocatechol; 3,4,6-Trichloro-cis-1,2-dihydroxycyclohexa-3,5-diene; 2,3,5-Trichloro-cis,cis-muconate; 2,5-Dichloro-carboxymethylenebut-2-en-4-olide; 2,5-Dichloro-4-oxohex-2-enedioate; 2-Chloro-3-oxoadipate; 3-Chloro-cis-1,2-dihydroxycyclohexa-3,5-diene; trans-4-Carboxymethylenebut-2-en-4-olide; 2,4-Dichloroaniline; 4-Chloroaniline; beta-2,3,4,5,6-Pentachlorocyclohexanol; beta-2,3,5,6-Tetrachloro-1,4-cyclohexanediol; 3-Chloro-2-hydroxymuconic semialdehyde; 1,2,3,4-Tetrachlorobenzene; cis-Chlorobenzene dihydrodiol; Tetrachlorocatechol; Tetrachloro-cis,cis-muconate; 2,3,5-Trichlorodienelactone; 2,3,5-Trichloromaleylacetate; 2,4-Dichloro-3-oxoadipate; Chloranil; 2,6-Dichloro-p-benzoquinone; 2,5-Dichloro-p-benzoquinone; 5-Chloro-2-hydroxy-p-benzoquinone

Modules complete in this genome
Benzene/toluene degradation, benzene => catechol / toluene => 3-methylcatechol (M00547)

Related pathways
Citrate cycle (TCA cycle); Benzoate degradation; Glyoxylate and dicarboxylate metabolism
